Organism: Oryza sativa Kitaake
Source: MapMan bin assignment (PLAZA 5.0)

Genes assigned to this bin (1):
- OsKitaake07g267000

MapMan bin: DNA damage response > DNA repair polymerase activities > DNA polymerase zeta heterodimer > catalytic subunit REV3
Identifier: 14.2.6.1
Parent bin: DNA damage response > DNA repair polymerase activities > DNA polymerase zeta heterodimer
